Cagra.1968s0141 targets
Capsella grandiflora, PlantRegMap

Method: promoter motif matches that lie in conserved elements or pass the FunTFBS conservation filter

Targets with a functional binding site (FunTFBS) (8):
Cagra.1317s0073, Cagra.1225s0002, Cagra.10510s0004, Cagra.1317s0072, Cagra.16209s0003, Cagra.2098s0006, Cagra.4247s0024, Cagra.3807s0053

Targets with a motif in a conserved element (21):
Cagra.0083s0004, Cagra.0086s0005, Cagra.0179s0011, Cagra.0202s0011, Cagra.0239s0059, Cagra.0417s0019, Cagra.0430s0006, Cagra.0613s0002, Cagra.1036s0049, Cagra.10399s0008, Cagra.1361s0034, Cagra.1725s0032, Cagra.1891s0026, Cagra.2026s0005, Cagra.2093s0011, Cagra.3132s0009, Cagra.3527s0068, Cagra.4395s0181, Cagra.5120s0015, Cagra.6263s0011, Cagra.6400s0008
